NAD(+) biosynthesis in Ditibartonella apis

Class: Cofactor biosynthesis. Proteins placed by automatic annotation (unreviewed entries).

Sub-pathway: nicotinate D-ribonucleotide from nicotinate
Step 1 of 1: nicotinate phosphoribosyltransferase (EC 6.3.4.21). Genes: pncB (PEB0149_020490, A0A1R0FCG8)
  5-phospho-alpha-D-ribose 1-diphosphate + nicotinate + ATP + H2O = nicotinate beta-D-ribonucleotide + ADP + phosphate + diphosphate [RHEA:36163]

Sub-pathway: deamido-NAD(+) from nicotinate D-ribonucleotide
Step 1 of 1: nicotinate-nucleotide adenylyltransferase (EC 2.7.7.18). Genes: nadD (PEB0149_008250, A0A1R0F908)
  nicotinate beta-D-ribonucleotide + ATP + H(+) = deamido-NAD(+) + diphosphate [RHEA:22860]

Sub-pathway: NAD(+) from deamido-NAD(+) (L-Gln route)
Step 1 of 1: NAD(+) synthase (glutamine-hydrolyzing) (EC 6.3.5.1). Genes: nadE (PEB0149_003240, A0A1R0F7H0)
  deamido-NAD(+) + L-glutamine + ATP + H2O = L-glutamate + AMP + diphosphate + NAD(+) + H(+) [RHEA:24384]
